CDP-diacylglycerol biosynthesis in Paractinoplanes atraurantiacus

Class: Phospholipid metabolism. Proteins placed by automatic annotation (unreviewed entries).

Sub-pathway: CDP-diacylglycerol from sn-glycerol 3-phosphate
Step 3 of 3: phosphatidate cytidylyltransferase (EC 2.7.7.41). Genes: SAMN05421748_1011175 (A0A285FWB4)
  a 1,2-diacyl-sn-glycero-3-phosphate + CTP + H(+) = a CDP-1,2-diacyl-sn-glycerol + diphosphate [RHEA:16229]
